Organism: Callithrix jacchus

Ligands in cell-cell communication lists:
FLRT1: listed by ConnectomeDB2025; inferred from the human pair; PMID 21673655, 26633812
FLRT3: listed by ConnectomeDB2025; inferred from the human pair; PMID 21673655, 26633812
NTN1: listed by ConnectomeDB2025; inferred from the human pair; PMID 9126742
NTN3: listed by ConnectomeDB2025; inferred from the human pair; PMID 10366627
NTN4: listed by ConnectomeDB2025; inferred from the human pair; PMID 18719102

Receptor: UNC5B